Organism: Acetobacter orientalis. Proteins placed by automatic annotation (unreviewed entries).

Sub-pathway: CDP-diacylglycerol from sn-glycerol 3-phosphate
Step 3 of 3: phosphatidate cytidylyltransferase (EC 2.7.7.41). Genes: Abor_010_046 (A0A2Z5ZFY5)
  a 1,2-diacyl-sn-glycero-3-phosphate + CTP + H(+) = a CDP-1,2-diacyl-sn-glycerol + diphosphate [RHEA:16229]

Pathway: CDP-diacylglycerol biosynthesis (phospholipid metabolism) in Acetobacter orientalis.
